# Cell wall organisation > hemicellulose > xylan > modification and degradation > xylan O-acetyltransferase (XOAT)

Organism: Brassica rapa
Source: MapMan bin assignment (PLAZA 5.0)

Genes assigned to this bin (13):
- BraA02t04693Z
- BraA02t06886Z
- BraA03t09409Z
- BraA03t09425Z
- BraA03t11355Z
- BraA03t11485Z
- BraA04t18402Z
- BraA04t18530Z
- BraA05t19576Z
- BraA05t22615Z
- BraA07t29941Z
- BraA09t40349Z
- BraA10t43574Z

Identifier: 21.2.2.2.2
Parent bin: Cell wall organisation > hemicellulose > xylan > modification and degradation
